Pathway: Pantothenate and CoA biosynthesis - Vallitalea pronyensis
KEGG pathway vpy00770
Organism: Vallitalea pronyensis (Prokaryotes > Bacteria > Clostridia > Vallitalea)
Genes are placed on KEGG's reference pathway by orthology. The organism may not use every step.
Class: Metabolism > Metabolism of cofactors and vitamins

## Coenzyme A biosynthesis, pantothenate => CoA (module M00120, complete in this genome)
1. Pantothenate => D-4'-Phosphopantothenate. ATP + Pantothenate <=> ADP + D-4'-Phosphopantothenate (R03018, EC 2.7.1.33). Catalysed by type III pantothenate kinase: HZI73_04285; type II pantothenate kinase: HZI73_04495.
2. D-4'-Phosphopantothenate => (R)-4'-Phosphopantothenoyl-L-cysteine. CTP + D-4'-Phosphopantothenate + L-Cysteine <=> CMP + Diphosphate + (R)-4'-Phosphopantothenoyl-L-cysteine (R04231, EC 6.3.2.5). Catalysed by phosphopantothenoylcysteine decarboxylase / phosphopantothenate---cysteine ligase: coaBC (HZI73_05700).
3. (R)-4'-Phosphopantothenoyl-L-cysteine => Pantetheine 4'-phosphate. (R)-4'-Phosphopantothenoyl-L-cysteine <=> Pantetheine 4'-phosphate + CO2 (R03269, EC 4.1.1.36). Catalysed by phosphopantothenoylcysteine decarboxylase / phosphopantothenate---cysteine ligase: coaBC.
4. Pantetheine 4'-phosphate <=> Dephospho-CoA. ATP + Pantetheine 4'-phosphate <=> Diphosphate + Dephospho-CoA (R03035, EC 2.7.7.3). Catalysed by pantetheine-phosphate adenylyltransferase: coaD (HZI73_11830).
5. Dephospho-CoA => CoA. ATP + Dephospho-CoA <=> ADP + CoA (R00130, EC 2.7.1.24). Catalysed by dephospho-CoA kinase: HZI73_14670.

## Pantothenate biosynthesis, valine/L-aspartate => pantothenate (module M00119, partly present)
1. L-Valine <=> 3-Methyl-2-oxobutanoic acid. L-Valine + 2-Oxoglutarate <=> 3-Methyl-2-oxobutanoic acid + L-Glutamate (R01214, EC 2.6.1.42). Catalysed by branched-chain amino acid aminotransferase: HZI73_20605.
2. 3-Methyl-2-oxobutanoic acid => 2-Dehydropantoate. 5,10-Methylenetetrahydrofolate + 3-Methyl-2-oxobutanoic acid + H2O <=> Tetrahydrofolate + 2-Dehydropantoate (R01226, EC 2.1.2.11). Catalysed by 3-methyl-2-oxobutanoate hydroxymethyltransferase: panB (HZI73_05710).
3. 2-Dehydropantoate <=> (R)-Pantoate. Reaction R02472. No gene is listed for this step.
4. New starting compound: L-Aspartate => beta-Alanine. L-Aspartate <=> beta-Alanine + CO2 (R00489, EC 4.1.1.11). Catalysed by aspartate 1-decarboxylase: HZI73_05720.
5. (R)-Pantoate + beta-Alanine => Pantothenate. ATP + (R)-Pantoate + beta-Alanine <=> AMP + Diphosphate + Pantothenate (R02473, EC 6.3.2.1). Catalysed by pantoate--beta-alanine ligase: HZI73_05715.

## Further reactions
3-Aminopropanal => beta-Alanine. 3-Aminopropanal + NAD+ + H2O <=> beta-Alanine + NADH + H+ (R00904, EC 1.2.1.3). Catalysed by aldehyde dehydrogenase (NAD+): HZI73_14310.
Pantetheine 4'-phosphate <=> Dephospho-CoA. Dephospho-CoA + H2O <=> Pantetheine 4'-phosphate + AMP (R03036, EC 3.6.1.9). Catalysed by nucleoside triphosphate diphosphatase: mazG (HZI73_00215).
CoA + Apo-[acyl-carrier protein] => Acyl-carrier protein + Adenosine 3',5'-bisphosphate. CoA + Apo-[acyl-carrier protein] <=> Adenosine 3',5'-bisphosphate + Acyl-carrier protein (R01625, EC 2.7.8.7, 2.7.8.-). Catalysed by holo-[acyl-carrier protein] synthase: acpS (HZI73_11575); 4'-phosphopantetheinyl transferase: HZI73_16670, HZI73_16695.
Pyruvate => (S)-2-Acetolactate. (S)-2-Acetolactate + CO2 <=> 2 Pyruvate (R00226, EC 2.2.1.6). Catalysed by acetolactate synthase I/II/III large subunit: ilvB (HZI73_17380), ilvB (HZI73_18505); acetolactate synthase I/III small subunit: ilvN (HZI73_17415).
(S)-2-Acetolactate => (R)-2,3-Dihydroxy-3-methylbutanoate. (R)-2,3-Dihydroxy-3-methylbutanoate + NADP+ <=> (S)-2-Acetolactate + NADPH + H+ (R04439, EC 1.1.1.86). Catalysed by ketol-acid reductoisomerase: ilvC (HZI73_17410).
(R)-2,3-Dihydroxy-3-methylbutanoate => 3-Methyl-2-oxobutanoic acid. (R)-2,3-Dihydroxy-3-methylbutanoate <=> 3-Methyl-2-oxobutanoic acid + H2O (R04441, EC 4.2.1.9). Catalysed by dihydroxy-acid dehydratase: HZI73_07155, ilvD (HZI73_17385).
5,6-Dihydrouracil => 3-Ureidopropionate. 5,6-Dihydrouracil + H2O <=> 3-Ureidopropionate (R02269, EC 3.5.2.2). Catalysed by dihydropyrimidinase: HZI73_14795.
Pantetheine => Pantetheine 4'-phosphate. ATP + Pantetheine <=> ADP + Pantetheine 4'-phosphate (R02971, EC 2.7.1.33). Catalysed by type III pantothenate kinase: HZI73_04285; type II pantothenate kinase: HZI73_04495.
N-((R)-Pantothenoyl)-L-cysteine => (R)-4'-Phosphopantothenoyl-L-cysteine. ATP + N-((R)-Pantothenoyl)-L-cysteine <=> ADP + (R)-4'-Phosphopantothenoyl-L-cysteine (R04391, EC 2.7.1.33). Catalysed by type III pantothenate kinase: HZI73_04285; type II pantothenate kinase: HZI73_04495.

## Modules complete in this genome
Valine/isoleucine biosynthesis, pyruvate => valine / 2-oxobutanoate => isoleucine (M00019)
Coenzyme A biosynthesis, pantothenate => CoA (M00120)
